Polypeptide chain elongation in Roseovarius pacificus

Class: Protein biosynthesis. Proteins placed by automatic annotation (unreviewed entries).

Other members. Genes: efp (SAMN05444398_101952, A0A1M6YNG3)
